O-Antigen repeat unit biosynthesis - Capnocytophaga sputigena
KEGG pathway cspu00542
Organism: Capnocytophaga sputigena (Prokaryotes > Bacteria > Bacteroidota > Capnocytophaga)
Derived from the reference map by orthology, which does not show that the pathway is active here.
Only part of this genome's gene assignments is listed here.
Class: Metabolism > Glycan biosynthesis and metabolism

[Genes]
CGC55_12180: undecaprenyl-phosphate alpha-N-acetylglucosaminyl 1-phosphate transferase [K02851; EC 2.7.8.33, 2.7.8.35]
